L-proline biosynthesis in Rhizobium vallis

Class: Amino-acid biosynthesis. Proteins placed by automatic annotation (unreviewed entries).

Sub-pathway: L-glutamate 5-semialdehyde from L-glutamate
Step 1 of 2: glutamate 5-kinase (EC 2.7.2.11). Genes: proB (EFQ99_13800, A0A3S0QUW9)
  L-glutamate + ATP = L-glutamyl 5-phosphate + ADP [RHEA:14877]
Step 2 of 2: glutamate-5-semialdehyde dehydrogenase (EC 1.2.1.41). Genes: proA (EFQ99_13795, A0A3S0R9I0)
  L-glutamate 5-semialdehyde + phosphate + NADP(+) = L-glutamyl 5-phosphate + NADPH + H(+) [RHEA:19541]

Sub-pathway: L-proline from L-glutamate 5-semialdehyde
Step 1 of 1: pyrroline-5-carboxylate reductase (EC 1.5.1.2). Genes: proC (EFQ99_26625, A0A432PDY4)
  L-proline + NAD(+) = (S)-1-pyrroline-5-carboxylate + NADH + 2 H(+) [RHEA:14105]
  L-proline + NADP(+) = (S)-1-pyrroline-5-carboxylate + NADPH + 2 H(+) [RHEA:14109]
Step 1 of 1: pyrroline-5-carboxylate reductase (EC 1.5.1.2). Genes: proC (EFQ99_24850, A0A3S0R6T0)
  L-proline + NADP(+) = (S)-1-pyrroline-5-carboxylate + NADPH + 2 H(+) [RHEA:14109]
  L-proline + NAD(+) = (S)-1-pyrroline-5-carboxylate + NADH + 2 H(+) [RHEA:14105]

Not placed at a step:
Other members. Genes: EFQ99_15005 (A0A432PLJ2)
